Glutamine biosynthesis in Desulfurobacterium thermolithotrophum DSM 11699

Genome GCF_000191045.1 (Aquificota); 5 of 6 orthologous groups present.

- GlnA, Glutamine synthetase (COG0174; EC 6.3.1.2): DESTER_RS04760 (WP_041737828.1, 472 aa)
- GltB1, Glutamate synthase domain 1 (COG0067; EC 1.4.1.13): DESTER_RS01185 (WP_013637848.1, 1442 aa), DESTER_RS02725 (WP_013638134.1, 373 aa)
- GltB2, Glutamate synthase domain 2 (COG0069; EC 1.4.1.13): DESTER_RS01185 (WP_013637848.1, 1442 aa), DESTER_RS02710 (WP_013638131.1, 505 aa)
- GltB3, Glutamate synthase domain 3 (COG0070; EC 1.4.1.13): DESTER_RS01185 (WP_013637848.1, 1442 aa), DESTER_RS02730 (WP_013638135.1, 264 aa)
- GltD, NADPH-dependent glutamate synthase small chain (COG0493; EC 1.4.1.13): DESTER_RS03560 (WP_013638294.1, 466 aa), DESTER_RS05935 (WP_013638745.1, 488 aa)
Not found in this genome: GdhA (COG0334)
